A KEGG organism pathway
Organism: Demequina sp. TMPB413 (Prokaryotes > Bacteria > Actinomycetota > Demequina)
Projected from a reference pathway through KEGG orthologs, so not all of it need apply to this organism.

Reaction sequence 1 (genes listed for only part of it)
Step 1: GTP => 2,5-Diamino-6-(5-phospho-D-ribosylamino)pyrimidin-4(3H)-one. GTP + 4 H2O <=> Formate + 2,5-Diamino-6-(5-phospho-D-ribosylamino)pyrimidin-4(3H)-one + 2 Orthophosphate (R00425, EC 3.5.4.25). Catalysed by 3,4-dihydroxy 2-butanone 4-phosphate synthase / GTP cyclohydrolase II: ribB (LGT36_004900).
Step 2: 2,5-Diamino-6-(5-phospho-D-ribosylamino)pyrimidin-4(3H)-one => 5-Amino-6-(5'-phosphoribosylamino)uracil. 2,5-Diamino-6-(5-phospho-D-ribosylamino)pyrimidin-4(3H)-one + H2O <=> 5-Amino-6-(5'-phosphoribosylamino)uracil + Ammonia (R03459, EC 3.5.4.26). Catalysed by diaminohydroxyphosphoribosylaminopyrimidine deaminase / 5-amino-6-(5-phosphoribosylamino)uracil reductase: ribD (LGT36_004890).
Step 3: 5-Amino-6-(5'-phosphoribosylamino)uracil => 5-Amino-6-(5'-phospho-D-ribitylamino)uracil. 5-Amino-6-(5'-phospho-D-ribitylamino)uracil + NADP+ <=> 5-Amino-6-(5'-phosphoribosylamino)uracil + NADPH + H+ (R03458, EC 1.1.1.193). Catalysed by diaminohydroxyphosphoribosylaminopyrimidine deaminase / 5-amino-6-(5-phosphoribosylamino)uracil reductase: ribD.
Step 4: 5-Amino-6-(5'-phospho-D-ribitylamino)uracil => 5-Amino-6-(1-D-ribitylamino)uracil. Reaction R07280. No gene is listed for this step.
Step 5: New starting compound: D-Ribulose 5-phosphate => L-3,4-Dihydroxybutan-2-one 4-phosphate. D-Ribulose 5-phosphate <=> L-3,4-Dihydroxybutan-2-one 4-phosphate + Formate (R07281, EC 4.1.99.12). Catalysed by 3,4-dihydroxy 2-butanone 4-phosphate synthase / GTP cyclohydrolase II: ribB.
Step 6: 5-Amino-6-(1-D-ribitylamino)uracil + L-3,4-Dihydroxybutan-2-one 4-phosphate => 6,7-Dimethyl-8-(D-ribityl)lumazine. 5-Amino-6-(1-D-ribitylamino)uracil + L-3,4-Dihydroxybutan-2-one 4-phosphate <=> 6,7-Dimethyl-8-(D-ribityl)lumazine + 2 H2O + Orthophosphate (R04457, EC 2.5.1.78). Catalysed by 6,7-dimethyl-8-ribityllumazine synthase: ribH (LGT36_004905).
Step 7: 6,7-Dimethyl-8-(D-ribityl)lumazine => Riboflavin. 2 6,7-Dimethyl-8-(D-ribityl)lumazine <=> Riboflavin + 5-Amino-6-(1-D-ribitylamino)uracil (R00066, EC 2.5.1.9). Catalysed by riboflavin synthase: LGT36_004895.
Step 8: Riboflavin => FMN. ATP + Riboflavin <=> ADP + FMN (R00549, EC 2.7.1.26). Catalysed by riboflavin kinase / FMN adenylyltransferase: LGT36_006780.
Step 9: FMN => FAD. ATP + FMN <=> Diphosphate + FAD (R00161, EC 2.7.7.2). Catalysed by riboflavin kinase / FMN adenylyltransferase: LGT36_006780.

Further reactions
- FMN => Reduced FMN. Reduced FMN + NADP+ <=> FMN + NADPH + H+ (R05706, EC 1.5.1.38). Catalysed by FMN reductase: LGT36_002865.

This pathway is Riboflavin metabolism - Demequina sp. TMPB413.
KEGG pathway dem00740
Class: Metabolism > Metabolism of cofactors and vitamins
